Organism: Zoysia japonica ssp. nagirizaki
Source: MapMan bin assignment (PLAZA 5.0)

Triskelion structure (4):
Zjn_sc00023.1.g06670.1.am.mkhc, Zjn_sc00137.1.g00390.1.am.mk, Zjn_sc00068.1.g03820.1.am.mkhc, Zjn_sc00004.1.g13630.1.sm.mkhc

AP-1 network cargo adaptor complex (6):
Zjn_sc00004.1.g02720.1.am.mkhc, Zjn_sc00066.1.g01510.1.sm.mkhc, Zjn_sc00002.1.g01220.1.sm.mkhc, Zjn_sc00003.1.g00490.1.sm.mkhc, Zjn_sc00011.1.g01020.1.sm.mkhc, Zjn_sc00029.1.g03610.1.sm.mkhc

AP-2 cargo adaptor complex (5):
Zjn_sc00002.1.g01220.1.sm.mkhc, Zjn_sc00002.1.g17130.1.sm.mkhc, Zjn_sc00003.1.g00490.1.sm.mkhc, Zjn_sc00003.1.g14980.1.sm.mkhc, Zjn_sc00022.1.g04880.1.sm.mkhc

AP-3 cargo adaptor complex (3):
Zjn_sc00024.1.g02160.1.am.mk, Zjn_sc00022.1.g04880.1.sm.mkhc, Zjn_sc00009.1.g00200.1.sm.mkhc

AP-4 vacuole cargo adaptor complex (6):
Zjn_sc00009.1.g02880.1.am.mkhc, Zjn_sc00044.1.g02010.1.sm.mkhc, Zjn_sc00034.1.g03370.1.am.mkhc, Zjn_sc00001.1.g03400.1.am.mkhc, Zjn_sc00123.1.g00500.1.sm.mkhc, Zjn_sc00015.1.g00100.1.am.mkhc

AP-5 cargo adaptor complex (2):
Zjn_sc00007.1.g00190.1.sm.mkhc, Zjn_sc00038.1.g01200.1.am.mkhc

TPLATE cargo co-adaptor complex (13):
Zjn_sc00002.1.g06330.1.am.mk, Zjn_sc00002.1.g15700.1.sm.mkhc, Zjn_sc00003.1.g04850.1.am.mk, Zjn_sc00003.1.g13570.1.am.mkhc, Zjn_sc00008.1.g00240.1.sm.mkhc, Zjn_sc00014.1.g10400.1.sm.mkhc, Zjn_sc00029.1.g00520.1.am.mkhc, Zjn_sc00031.1.g02300.1.sm.mkhc, Zjn_sc00067.1.g01350.1.sm.mkhc, Zjn_sc00068.1.g03650.1.sm.mkhc, Zjn_sc00089.1.g00040.1.am.mk, Zjn_sc00110.1.g00490.1.am.mk, Zjn_sc00141.1.g00850.1.sm.mkhc

Accessory factor activities (11):
Zjn_sc00039.1.g01560.1.sm.mk Zjn_sc00133.1.g00730.1.sm.mkhc Zjn_sc00012.1.g00730.1.sm.mkhc Zjn_sc00054.1.g01510.1.am.mkhc Zjn_sc00026.1.g00320.1.sm.mkhc Zjn_sc00038.1.g01800.1.sm.mkhc Zjn_sc00027.1.g00730.1.am.mkhc Zjn_sc00096.1.g00650.1.am.mkhc Zjn_sc00002.1.g11490.1.sm.mkhc Zjn_sc00043.1.g04760.1.am.mkhc Zjn_sc00058.1.g00480.1.am.mkhc

Plasma membrane detachment (3):
Zjn_sc00007.1.g05340.1.sm.mkhc, Zjn_sc00022.1.g01860.1.sm.mkhc, Zjn_sc00131.1.g00210.1.am.mkhc

MapMan bin: Vesicle trafficking > post-Golgi trafficking > clathrin coated vesicle (CCV) machinery
Identifier: 22.3.1
Parent bin: Vesicle trafficking > post-Golgi trafficking
Child terms with annotated genes: Vesicle trafficking > post-Golgi trafficking > clathrin coated vesicle (CCV) machinery > clathrin triskelion structure (4); Vesicle trafficking > post-Golgi trafficking > clathrin coated vesicle (CCV) machinery > AP-1 trans-Golgi network cargo adaptor complex (6); Vesicle trafficking > post-Golgi trafficking > clathrin coated vesicle (CCV) machinery > AP-2 cargo adaptor complex (5); Vesicle trafficking > post-Golgi trafficking > clathrin coated vesicle (CCV) machinery > AP-3 cargo adaptor complex (3); Vesicle trafficking > post-Golgi trafficking > clathrin coated vesicle (CCV) machinery > AP-4 vacuole cargo adaptor complex (6); Vesicle trafficking > post-Golgi trafficking > clathrin coated vesicle (CCV) machinery > AP-5 cargo adaptor complex (2); Vesicle trafficking > post-Golgi trafficking > clathrin coated vesicle (CCV) machinery > TPLATE cargo co-adaptor complex (13); Vesicle trafficking > post-Golgi trafficking > clathrin coated vesicle (CCV) machinery > CCV accessory factor activities (11); Vesicle trafficking > post-Golgi trafficking > clathrin coated vesicle (CCV) machinery > CCV plasma membrane detachment (3)
